A KEGG organism pathway
Organism: Treponema sp. OMZ 838 (Prokaryotes > Bacteria > Spirochaetota > Treponema)
The steps and any description are KEGG's general ones. This genome's genes are matched to them by orthology.

[Reactions]
* Propanoyl-CoA <=> Propenoyl-CoA. Electron-transferring flavoprotein + Propanoyl-CoA <=> Reduced electron-transferring flavoprotein + Propenoyl-CoA (R04432, EC 1.3.8.1). Catalysed by butyryl-CoA dehydrogenase: JO41_08815.
* 5,6-Dihydrouracil <=> 3-Ureidopropionate. 5,6-Dihydrouracil + H2O <=> 3-Ureidopropionate (R02269, EC 3.5.2.2). Catalysed by dihydropyrimidinase: JO41_11660.
* 3-Aminopropanal => beta-Alanine. 3-Aminopropanal + NAD+ + H2O <=> beta-Alanine + NADH + H+ (R00904, EC 1.2.1.3). Catalysed by aldehyde dehydrogenase (NAD+): JO41_08820.
* 4-Aminobutyraldehyde => 4-Aminobutanoate. 4-Aminobutyraldehyde + NAD+ + H2O <=> 4-Aminobutanoate + NADH + H+ (R02549, EC 1.2.1.3). Catalysed by aldehyde dehydrogenase (NAD+): JO41_08820.

The pathway described above: beta-Alanine metabolism - Treponema sp. OMZ 838
KEGG pathway trm00410
Class: Metabolism > Metabolism of other amino acids
